Organism: Malus domestica
Source: MapMan bin assignment (PLAZA 5.0)

Genes assigned to this bin (3):
- MD06G1151500
- MD06G1156100
- MD14G1163300

MapMan bin: Protein homeostasis > ubiquitin-proteasome system > 26S proteasome > 19S regulatory particle > non-ATPase components > regulatory component RPN7
Identifier: 19.2.5.2.2.6
Parent bin: Protein homeostasis > ubiquitin-proteasome system > 26S proteasome > 19S regulatory particle > non-ATPase components
